Sphingolipid metabolism in Dacryopinax primogenitus

Class: Lipid metabolism. Proteins placed by automatic annotation (unreviewed entries).

Other members. Genes: DACRYDRAFT_117730 (M5FV60), DACRYDRAFT_75055 (M5GEV3)
